Pathway: Porphyrin metabolism - Neogale vison (American mink)
KEGG pathway nvs00860
Organism: Neogale vison (American mink) (Eukaryotes > Animals > Mammals > Carnivora)
The steps and any description are KEGG's general ones. This genome's genes are matched to them by orthology.
Class: Metabolism > Metabolism of cofactors and vitamins

## Heme biosynthesis, animals and fungi, glycine => heme (module M00868, complete in this genome)
1. Glycine => 5-Aminolevulinate. Succinyl-CoA + Glycine <=> 5-Aminolevulinate + CoA + CO2 (R00830, EC 2.3.1.37). Catalysed by 5-aminolevulinate synthase: ALAS2 (122897661), ALAS1 (122909366).
2. 5-Aminolevulinate => Porphobilinogen. 2 5-Aminolevulinate <=> Porphobilinogen + 2 H2O (R00036, EC 4.2.1.24). Catalysed by porphobilinogen synthase: ALAD (122917329).
3. Porphobilinogen => Hydroxymethylbilane. 4 Porphobilinogen + H2O <=> Hydroxymethylbilane + 4 Ammonia (R00084, EC 2.5.1.61). Catalysed by hydroxymethylbilane synthase: HMBS (122912354).
4. Hydroxymethylbilane => Uroporphyrinogen III. Hydroxymethylbilane <=> Uroporphyrinogen III + H2O (R03165, EC 4.2.1.75). Catalysed by uroporphyrinogen-III synthase: UROS (122901206).
5. Uroporphyrinogen III => Coproporphyrinogen III. Uroporphyrinogen III <=> Coproporphyrinogen III + 4 CO2 (R03197, EC 4.1.1.37). Catalysed by uroporphyrinogen decarboxylase: UROD (122899894).
6. Coproporphyrinogen III => Protoporphyrinogen IX. Coproporphyrinogen III + Oxygen <=> Protoporphyrinogen IX + 2 CO2 + 2 H2O (R03220, EC 1.3.3.3). Catalysed by coproporphyrinogen III oxidase: CPOX (122908430).
7. Protoporphyrinogen IX => Protoporphyrin. Protoporphyrinogen IX + 3 Oxygen <=> Protoporphyrin + 3 Hydrogen peroxide (R03222, EC 1.3.3.4). Catalysed by protoporphyrinogen/coproporphyrinogen III oxidase: PPOX (122918370).
8. Protoporphyrin => Heme. Protoporphyrin + Fe2+ <=> Heme + 2 H+ (R00310, EC 4.98.1.1). Catalysed by protoporphyrin/coproporphyrin ferrochelatase: FECH (122902855).

## Heme biosynthesis, bacteria, glutamyl-tRNA => coproporphyrin III => heme (module M00926, partly present)
1. L-Glutamyl-tRNA(Glu) => (S)-4-Amino-5-oxopentanoate. Reaction R04109. No gene is listed for this step.
2. (S)-4-Amino-5-oxopentanoate => 5-Aminolevulinate. Reaction R02272. No gene is listed for this step.
3. 5-Aminolevulinate => Porphobilinogen. Reaction R00036 (ALAD), as in step 2 of module M00868.
4. Porphobilinogen => Hydroxymethylbilane. Reaction R00084 (HMBS), as in step 3 of module M00868.
5. Hydroxymethylbilane => Uroporphyrinogen III. Reaction R03165 (UROS), as in step 4 of module M00868.
6. Uroporphyrinogen III => Coproporphyrinogen III. Reaction R03197 (UROD), as in step 5 of module M00868.
7. Coproporphyrinogen III => Coproporphyrin III. Coproporphyrinogen III + 3 Oxygen <=> Coproporphyrin III + 3 Hydrogen peroxide (R04178, EC 1.3.3.15). Catalysed by protoporphyrinogen/coproporphyrinogen III oxidase: PPOX.
8. Coproporphyrin III => Fe-coproporphyrin III. Fe-coproporphyrin III + 2 H+ <=> Coproporphyrin III + Fe2+ (R11329, EC 4.99.1.9). Catalysed by protoporphyrin/coproporphyrin ferrochelatase: FECH.
9. Fe-coproporphyrin III => Heme. Reaction R11522. No gene is listed for this step.

## Further reactions
L-Glutamate => L-Glutamyl-tRNA(Glu). tRNA(Glu) + L-Glutamate + ATP <=> L-Glutamyl-tRNA(Glu) + Diphosphate + AMP (R05578, EC 6.1.1.17). Catalysed by glutamyl-tRNA synthetase: EARS2 (122895329); bifunctional glutamyl/prolyl-tRNA synthetase: EPRS1 (122918423).
Cob(II)yrinate a,c diamide => Adenosyl cobyrinate a,c diamide. 2 ATP + 2 Cob(II)yrinate a,c diamide + [Reduced NADPH---hemoprotein reductase] <=> 2 Triphosphate + 2 Adenosyl cobyrinate a,c diamide + [Oxidized NADPH---hemoprotein reductase] (R12184, EC 2.5.1.17). Catalysed by cob(I)alamin adenosyltransferase: MMAB (122903322).
Cob(I)yrinate a,c diamide => Adenosyl cobyrinate a,c diamide. Cob(I)yrinate a,c diamide + ATP <=> Adenosyl cobyrinate a,c diamide + Triphosphate (R05220, EC 2.5.1.17). Catalysed by cob(I)alamin adenosyltransferase: MMAB.
Uroporphyrinogen I => Coproporphyrinogen I. Uroporphyrinogen I <=> Coproporphyrinogen I + 4 CO2 (R04972, EC 4.1.1.37). Catalysed by uroporphyrinogen decarboxylase: UROD.
Heme <=> Biliverdin + Fe2+. Heme + 3 [Reduced NADPH---hemoprotein reductase] + 3 Oxygen <=> Biliverdin + CO + Fe2+ + 3 [Oxidized NADPH---hemoprotein reductase] + 3 H2O (R00311, EC 1.14.14.18). Catalysed by heme oxygenase 1: HMOX1 (122891620); heme oxygenase 2: HMOX2 (122895903).
Fe2+ => Fe3+. Oxygen + 4 Fe2+ + 4 H+ <=> 4 Fe3+ + 2 H2O (R00078, EC 1.16.3.1). Catalysed by ferritin heavy chain: 122890257, 122894046, 122896327, 122896397, 122896398, 122896670, 122896681, 122896942, 122902495, 122908390, FTH1 (122912994), 122919168; ceruloplasmin: CP (122908590), 122910445; hephaestin: 122896620, HEPH (122896875), HEPHL1 (122912482); ferritin, mitochondrial: FTMT (122916316); frataxin: FXN (122917719).
Biliverdin => Bilirubin. Bilirubin + NAD+ <=> Biliverdin + NADH + H+ (R02391, EC 1.3.1.24). Catalysed by biliverdin reductase: BLVRA (122904644); biliverdin reductase / flavin reductase: BLVRB (122912043).
Bilirubin => Bilirubin beta-diglucuronide. 2 UDP-glucuronate + Bilirubin <=> 2 UDP + Bilirubin beta-diglucuronide (R02389, EC 2.4.1.17). Catalysed by glucuronosyltransferase: 122890525, 122890535, 122890541, 122902436, 122919217.
Bilirubin beta-diglucuronide => D-Urobilinogen. Bilirubin beta-diglucuronide + 2 H2O + 3 Reduced acceptor <=> D-Urobilinogen + 2 D-Glucuronate + 3 Acceptor (R04979, EC 3.2.1.31). Catalysed by beta-glucuronidase: GUSB (122895312).
Biliverdin => Bilirubin. Bilirubin + NADP+ <=> Biliverdin + NADPH + H+ (R02393, EC 1.3.1.24). Catalysed by biliverdin reductase: BLVRA; biliverdin reductase / flavin reductase: BLVRB.
Heme => Cytochrome c. Cytochrome c <=> Apocytochrome c + Heme (R02480, EC 4.4.1.17). Catalysed by cytochrome c heme-lyase: 122897072.
Heme => Heme O. Heme + H2O + trans,trans-Farnesyl diphosphate <=> Heme O + Diphosphate (R07411, EC 2.5.1.141). Catalysed by heme o synthase: 122906777.
Heme O => Heme A. Heme O + H2O + 2 Acceptor <=> Heme A + 2 Reduced acceptor (R07412, EC 1.17.99.9). Catalysed by heme a synthase: COX15 (122901010).
Cob(I)alamin => Cobamide coenzyme. ATP + Cob(I)alamin <=> Triphosphate + Cobamide coenzyme (R01492, EC 2.5.1.17). Catalysed by cob(I)alamin adenosyltransferase: MMAB.
Cobinamide => Adenosyl cobinamide. ATP + Cobinamide <=> Triphosphate + Adenosyl cobinamide (R07268, EC 2.5.1.17). Catalysed by cob(I)alamin adenosyltransferase: MMAB.

## Modules complete in this genome
Heme biosynthesis, animals and fungi, glycine => heme (M00868)
